Aromatic Compounds Degradation, B Ketoadipate pathway in Alteromonas stellipolaris LMG 21861
Subsystem of EMBL GEMs Alteromonas stellipolaris LMG 21861, a genome-scale metabolic model of Alteromonas stellipolaris LMG 21861. It holds 4 reactions and 1 gene.
The model file names no subsystems; reactions are grouped by the subsystem or pathway that their identifiers have in BiGG, VMH, KEGG or MetaCyc, so a group may be only a fragment of its pathway.

- H2O + 5-Oxo-4,5-dihydrofuran-2-acetate => H+ + 3-Oxoadipate in the cytosol. 3-oxoadipate enol-lactone hydrolase (EC 3.1.1.24), encoded by WP_057793099.1.
- Succinyl-CoA + 3-Oxoadipate => 3-Oxoadipyl-CoA + Succinate in the cytosol. 3-oxoadipate CoA-transferase (EC 2.8.3.6), no gene assigned.
- O2 + 3,4-Dihydroxybenzoate => 2 H+ + Cis,cis-Butadiene-1,2,4-tricarboxylate in the cytosol. Protocatechuate 3 4 dioxygenase (EC 1.13.11.3), no gene assigned.
- H+ + Cis,cis-Butadiene-1,2,4-tricarboxylate => 4-Carboxymuconolactone in the cytosol. MUCCY kt (EC 5.5.1.2), no gene assigned.